Carnitine metabolism in Xenorhabdus miraniensis

Class: Amine and polyamine metabolism. Proteins placed by automatic annotation (unreviewed entries).

Member: carnitine monooxygenase (EC 1.14.13.239). Genes: Xmir_00176 (A0A2D0JWK7)
  (R)-carnitine + NADPH + O2 + H(+) = (3R)-3-hydroxy-4-oxobutanoate + trimethylamine + NADP(+) + H2O [RHEA:55368]
  (R)-carnitine + NADH + O2 + H(+) = (3R)-3-hydroxy-4-oxobutanoate + trimethylamine + NAD(+) + H2O [RHEA:55396]
Member: carnitine monooxygenase (EC 1.14.13.239). Genes: Xmir_00178 (A0A2D0JWM0)
  (R)-carnitine + NADH + O2 + H(+) = (3R)-3-hydroxy-4-oxobutanoate + trimethylamine + NAD(+) + H2O [RHEA:55396]
  (R)-carnitine + NADPH + O2 + H(+) = (3R)-3-hydroxy-4-oxobutanoate + trimethylamine + NADP(+) + H2O [RHEA:55368]
